AGORA2 Fusobacterium varium ATCC 27725: Tyrosine metabolism
Organism: Fusobacterium varium ATCC 27725
6 reactions and 6 genes.

1. 2,4-dihydroxyhept-2-ene-1,7-dioic acid aldolase, EC 4.1.2.52
   2,4-Dihydroxyhept-2-enedioate -> Pyruvate + Succinic semialdehyde  (cytosol)
   Genes: 469618.3.peg.1713

2. Arogenate dehydrogenase (NAD+), EC 1.3.1.43
   L-Arogenate + NAD+ <-> CO2 + NADH + L-tyrosine  (cytosol)
   Genes: 469618.3.573_24.peg

3. 2-iminoacetate synthase
   S-Adenosyl-L-methionine + NADPH + L-tyrosine <-> 5-Deoxyadenosine + H+ + Iminoglycine + L-methionine + NADP+ + p-Cresol  (cytosol)
   Genes: 469618.3.2787.peg

4. Tyrosine Transaminase, EC 2.6.1.1, 2.6.1.5, 2.6.1.57, 2.6.1.9
   2-Oxoglutarate + L-tyrosine <-> 3-(4-hydroxyphenyl)pyruvate + L-glutamate  (cytosol)
   Genes: 469618.3.1182_21.peg or 469618.3.836_21_16.peg or 469618.3.836_21_16.peg

5. prephenate dehydrogenase, EC 1.3.1.12
   NAD+ + Prephenate -> 3-(4-hydroxyphenyl)pyruvate + CO2 + NADH  (cytosol)
   Genes: 469618.3.573_24.peg

6. PrephenateNADP+ oxidoreductase(decarboxylating), EC 1.3.1.13
   NADP+ + Prephenate -> 3-(4-hydroxyphenyl)pyruvate + CO2 + NADPH  (cytosol)
   Genes: 469618.3.peg.573

Genes: 469618.3.2787.peg, 469618.3.peg.1713, 469618.3.573_24.peg, 469618.3.peg.573, 469618.3.1182_21.peg, 469618.3.836_21_16.peg